Organism: Physcomitrium patens
Source: MapMan bin assignment (MapMan store resource 542)

Genes assigned to this bin (2):
- pp3c16_1620v3.1
- pp3c8_16620v3.1

MapMan bin: Cell wall organisation > sporopollenin > biosynthesis > tetraketide alpha-pyrone reductase (TKPR)
Identifier: 21.8.1.6
Parent bin: Cell wall organisation > sporopollenin > biosynthesis
